Organism: Lotus japonicus
Source: MapMan bin assignment (MapMan store resource 543)

Genes assigned to this bin (1):
- lotjagi3g1v0113600

MapMan bin: Protein biosynthesis > ribosome biogenesis > small ribosomal subunit (SSU) > SSU processome > pre-40S ribosomal subunit nuclear assembly > MPP10 module > assembly factor (Imp4)
Identifier: 17.1.3.2.1.1.2
Parent bin: Protein biosynthesis > ribosome biogenesis > small ribosomal subunit (SSU) > SSU processome > pre-40S ribosomal subunit nuclear assembly > MPP10 module
